Nicotinate and nicotinamide metabolism in Metallosphaera sedula DSM 5348
Subsystem of KBase model GCF_000016605.1, a genome-scale metabolic model of Metallosphaera sedula DSM 5348. It holds 10 reactions and 7 genes.
The model file names no subsystems; reactions are grouped by the subsystem or pathway that their identifiers have in BiGG, VMH, KEGG or MetaCyc, so a group may be only a fragment of its pathway.

- Phosphate + N-Ribosylnicotinamide ⇌ H+ + Nicotinamide + Ribose 1-phosphate in the cytosol. N-Ribosylnicotinamide:orthophosphate ribosyltransferase (EC 2.4.2.1), encoded by MSED_RS08000.
- H2O + Nicotinamide → NH3 + Niacin in the cytosol. Nicotinamide amidohydrolase (EC 3.5.1.19, 3.5.1.4), encoded by MSED_RS07745.
- Phosphate + Nicotinate D-ribonucleoside ⇌ H+ + Niacin + Ribose 1-phosphate in the cytosol. Nicotinate D-ribonucleoside:orthophosphate ribosyltransferase (EC 2.4.2.1), encoded by MSED_RS08000.
- PPi + Nicotinate ribonucleotide ⇌ PRPP + Niacin in the cytosol. Nicotinate D-ribonucleotide:diphosphate phosphoribosyltransferase (EC 2.4.2.11), encoded by MSED_RS08250.
- H+ + PRPP + Quinolinate → CO2 + PPi + Nicotinate ribonucleotide in the cytosol. Nicotinate-nucleotide:pyrophosphate phosphoribosyltransferase (carboxylating) (EC 2.4.2.19), no gene assigned.
- ATP + Nicotinate ribonucleotide → PPi + Deamido-NAD in the cytosol. ATP:nicotinamide-nucleotide adenylyltransferase (EC 2.7.7.1, 2.7.7.18), no gene assigned.
- ATP + NH3 + Deamido-NAD → NAD + PPi + AMP + 2 H+ in the cytosol. deamido-NAD+:ammonia ligase (AMP-forming) (EC 6.3.1.5, 6.3.5.1), encoded by MSED_RS03640.
- ATP + Nicotinamide ribonucleotide ⇌ NAD + PPi in the cytosol. ATP:nicotinamide-nucleotide adenylyltransferase (EC 2.7.7.1, 2.7.7.18), encoded by MSED_RS00020.
- ATP + NAD ⇌ NADP + ADP + H+ in the cytosol. ATP:NAD+ 2'-phosphotransferase (EC 2.7.1.23), encoded by MSED_RS06435 and MSED_RS03770.
- Glycerone-phosphate + Iminoaspartate → 2 H2O + Phosphate + Quinolinate in the cytosol. glycerone phosphate:iminosuccinate alkyltransferase (cyclizing) (EC 2.5.1.72), no gene assigned.

Genes: MSED_RS07745, MSED_RS08000, MSED_RS00020, MSED_RS08250, MSED_RS06435, MSED_RS03770, MSED_RS03640